Organism: Phenylobacterium deserti. Proteins placed by automatic annotation (unreviewed entries).

Sub-pathway: glutaryl-CoA from L-lysine
Step 6 of 6: dihydrolipoyllysine-residue succinyltransferase (EC 2.3.1.61). Genes: DJ018_05815 (A0A328AUT6)
  N(6)-[(R)-dihydrolipoyl]-L-lysyl-[protein] + succinyl-CoA = N(6)-[(R)-S(8)-succinyldihydrolipoyl]-L-lysyl-[protein] + CoA [RHEA:15213]

Pathway: L-lysine degradation via saccharopine pathway (amino-acid degradation) in Phenylobacterium deserti.
